A KEGG organism pathway
Organism: Corynebacterium afermentans subsp. lipophilum (Prokaryotes > Bacteria > Actinomycetota > Corynebacterium)
Projected from a reference pathway through KEGG orthologs, so not all of it need apply to this organism.

## Reaction sequence 1
1. Pyruvate + Thiamin diphosphate => 2-(alpha-Hydroxyethyl)thiamine diphosphate. Pyruvate + Thiamin diphosphate <=> 2-(alpha-Hydroxyethyl)thiamine diphosphate + CO2 (R00014, EC 1.2.4.1). Catalysed by pyruvate dehydrogenase E1 component: aceE (CAFEL_07795).
2. 2-(alpha-Hydroxyethyl)thiamine diphosphate + Enzyme N6-(lipoyl)lysine <=> [Dihydrolipoyllysine-residue acetyltransferase] S-acetyldihydrolipoyllysine + Thiamin diphosphate (R03270, EC 1.2.4.1). Catalysed by pyruvate dehydrogenase E1 component: aceE.
3. [Dihydrolipoyllysine-residue acetyltransferase] S-acetyldihydrolipoyllysine <=> Acetyl-CoA + Enzyme N6-(dihydrolipoyl)lysine. Acetyl-CoA + Enzyme N6-(dihydrolipoyl)lysine <=> CoA + [Dihydrolipoyllysine-residue acetyltransferase] S-acetyldihydrolipoyllysine (R02569, EC 2.3.1.12). Catalysed by pyruvate dehydrogenase E2 component (dihydrolipoyllysine-residue acetyltransferase): aceF (CAFEL_07605).
* Alternative to steps 1-3: Pyruvate => Acetyl-CoA. Pyruvate + CoA + NAD+ <=> Acetyl-CoA + CO2 + NADH + H+ (R00209, EC 1.2.1.104). Catalysed by pyruvate dehydrogenase E1 component: aceE; dihydrolipoyl dehydrogenase: lpd (CAFEL_00990); pyruvate dehydrogenase E2 component (dihydrolipoyllysine-residue acetyltransferase): aceF.
4. Enzyme N6-(dihydrolipoyl)lysine <=> Enzyme N6-(lipoyl)lysine. Enzyme N6-(dihydrolipoyl)lysine + NAD+ <=> Enzyme N6-(lipoyl)lysine + NADH + H+ (R07618, EC 1.8.1.4). Catalysed by dihydrolipoyl dehydrogenase: lpd.

## Reaction sequence 2
1. Acetyl-CoA <=> Acetyl phosphate. Acetyl-CoA + Orthophosphate <=> CoA + Acetyl phosphate (R00230, EC 2.3.1.8). Catalysed by phosphate acetyltransferase: pta (CAFEL_09700).
2. Acetyl phosphate <=> Acetate. ATP + Acetate <=> ADP + Acetyl phosphate (R00315, EC 2.7.2.1). Catalysed by acetate kinase: ackA (CAFEL_09695).

## Further reactions
* Oxaloacetate <=> (S)-Malate. (S)-Malate + NAD+ <=> Oxaloacetate + NADH + H+ (R00342, EC 1.1.1.37). Catalysed by malate dehydrogenase: mdh (CAFEL_08510).
* Phosphoenolpyruvate => Pyruvate. ATP + Pyruvate <=> ADP + Phosphoenolpyruvate (R00200, EC 2.7.1.40). Catalysed by pyruvate kinase: pyk (CAFEL_07190).
* Acetyl phosphate => Acetate. Acetyl phosphate + H2O <=> Acetate + Orthophosphate (R00317, EC 3.6.1.7). Catalysed by acylphosphatase: acyP (CAFEL_07105).
* Acetyl-CoA + Formate <=> Pyruvate. Acetyl-CoA + Formate <=> CoA + Pyruvate (R00212, EC 2.3.1.54). Catalysed by formate C-acetyltransferase: pflB2 (CAFEL_05540).
* Acetyl-CoA => Acetoacetyl-CoA. 2 Acetyl-CoA <=> CoA + Acetoacetyl-CoA (R00238, EC 2.3.1.9). Catalysed by acetyl-CoA C-acetyltransferase: thlA (CAFEL_03000).
* Pyruvate => Oxaloacetate. ATP + Pyruvate + HCO3- <=> ADP + Orthophosphate + Oxaloacetate (R00344, EC 6.4.1.1). Catalysed by pyruvate carboxylase: cfiB (CAFEL_02350).
* Pyruvate => Acetate. Pyruvate + Ubiquinone + H2O <=> Acetate + Ubiquinol + CO2 (R03145, EC 1.2.5.1). Catalysed by pyruvate dehydrogenase (quinone): poxB (CAFEL_09820).
* Acetate <=> Acetyl-CoA. Succinyl-CoA + Acetate <=> Acetyl-CoA + Succinate (R10343, EC 2.8.3.18). Catalysed by succinyl-CoA:acetate CoA-transferase: cat1 (CAFEL_09070).
* Acetyl-CoA => Malonyl-CoA. ATP + Acetyl-CoA + HCO3- <=> ADP + Orthophosphate + Malonyl-CoA (R00742, EC 6.4.1.2). Catalysed by acetyl-CoA carboxylase, biotin carboxylase subunit: accC1 (CAFEL_02915); acetyl-CoA carboxylase biotin carboxyl carrier protein: accB (CAFEL_02910); acetyl-CoA/propionyl-CoA/long-chain acyl-CoA carboxylase, biotin carboxylase, biotin carboxyl carrier protein: accA1 (CAFEL_02365), accC2 (CAFEL_03495).
* Acetyl-CoA => alpha-Isopropylmalate. alpha-Isopropylmalate + CoA <=> Acetyl-CoA + 3-Methyl-2-oxobutanoic acid + H2O (R01213, EC 2.3.3.13). Catalysed by 2-isopropylmalate synthase: leuA (CAFEL_00660).
* (R)-Lactate => Pyruvate. (R)-Lactate + Acceptor <=> Pyruvate + Reduced acceptor (R00297, EC 1.1.99.6). Catalysed by D-lactate dehydrogenase: CAFEL_03065.
* Phosphoenolpyruvate => Pyruvate. Nucleoside triphosphate + Pyruvate <=> NDP + Phosphoenolpyruvate (R02320, EC 2.7.1.40). Catalysed by pyruvate kinase: pyk.
* Oxaloacetate <=> Phosphoenolpyruvate. GTP + Oxaloacetate <=> GDP + Phosphoenolpyruvate + CO2 (R00431, EC 4.1.1.32). Catalysed by phosphoenolpyruvate carboxykinase (GTP): pckG (CAFEL_10095).
* Oxaloacetate <=> Phosphoenolpyruvate. ITP + Oxaloacetate <=> IDP + Phosphoenolpyruvate + CO2 (R00726, EC 4.1.1.32). Catalysed by phosphoenolpyruvate carboxykinase (GTP): pckG.
* Oxaloacetate => Pyruvate. Oxaloacetate + 2 Sodium cation <=> Pyruvate + CO2 + 2 Sodium cation (R12212, EC 7.2.4.2). Catalysed by oxaloacetate decarboxylase (Na+ extruding) subunit alpha: cfiA (CAFEL_02905).
* (S)-Malate <=> Fumarate. (S)-Malate <=> Fumarate + H2O (R01082, EC 4.2.1.2). Catalysed by fumarate hydratase, class II: fumC (CAFEL_03865).
* (S)-Malate <=> Oxaloacetate. (S)-Malate + FAD <=> Oxaloacetate + FADH2 (R01257, EC 1.1.5.4). Catalysed by malate dehydrogenase (quinone): mqo (CAFEL_06915).
* (S)-Lactate <=> Pyruvate. (S)-Lactate + NAD+ <=> Pyruvate + NADH + H+ (R00703, EC 1.1.1.27). Catalysed by L-lactate dehydrogenase: ldhA (CAFEL_04415).
* Acetaldehyde <=> Acetate. Acetaldehyde + NADP+ + H2O <=> Acetate + NADPH + H+ (R00711, EC 1.2.1.-). Catalysed by aldehyde dehydrogenase: thcA (CAFEL_09855).
* Ethanol <=> Acetaldehyde. Ethanol + NAD+ <=> Acetaldehyde + NADH + H+ (R00754, EC 1.1.1.1). Catalysed by alcohol dehydrogenase, propanol-preferring: adh1 (CAFEL_03570), adh2 (CAFEL_09765).
* (R)-S-Lactoylglutathione => (R)-Lactate. (R)-S-Lactoylglutathione + H2O <=> Glutathione + (R)-Lactate (R01736, EC 3.1.2.6). Catalysed by hydroxyacylglutathione hydrolase: CAFEL_06225.

## Compounds on the reference map, across all species
Pyruvate; Acetyl-CoA; Acetate; Oxaloacetate; Succinate; Formate; Thiamin diphosphate; Phosphoenolpyruvate; Malonyl-CoA; Acetaldehyde; Fumarate; (S)-Malate; (S)-Lactate; Acetyl phosphate; (R)-Lactate; Acetoacetyl-CoA; (S)-Lactaldehyde; Ethanol; Methylglyoxal; (R)-Lactaldehyde; (R)-2-Hydroxybutane-1,2,4-tricarboxylate; (R)-2-Ethylmalate; alpha-Isopropylmalate; Acetylenedicarboxylate; (R)-S-Lactoylglutathione; 2-Hydroxyethylenedicarboxylate; 2-(alpha-Hydroxyethyl)thiamine diphosphate; Acetyl adenylate; 2-Propylmalate; Enzyme N6-(lipoyl)lysine; Enzyme N6-(dihydrolipoyl)lysine; [Dihydrolipoyllysine-residue acetyltransferase] S-acetyldihydrolipoyllysine

The pathway described above: Pyruvate metabolism - Corynebacterium afermentans subsp. lipophilum
KEGG pathway cafe00620
Class: Metabolism > Carbohydrate metabolism

## Modules complete in this genome
* Phosphate acetyltransferase-acetate kinase pathway, acetyl-CoA => acetate (M00579)
* Pyruvate oxidation, pyruvate => acetyl-CoA (M00307)

## Related pathways
* Glycolysis / Gluconeogenesis; Citrate cycle (TCA cycle); Fatty acid biosynthesis; Alanine, aspartate and glutamate metabolism; Glycine, serine and threonine metabolism; Valine, leucine and isoleucine biosynthesis; Lysine biosynthesis; Glyoxylate and dicarboxylate metabolism; Propanoate metabolism; Butanoate metabolism; Nicotinate and nicotinamide metabolism
